Pathway: Tryptophan metabolism - Brasilonema octagenarum
KEGG pathway box00380
Organism: Brasilonema octagenarum (Prokaryotes > Bacteria > Cyanobacteriota > Brasilonema)
Genes are placed on KEGG's reference pathway by orthology. The organism may not use every step.
Only part of this genome's gene assignments is listed here.
Class: Metabolism > Amino acid metabolism

Reactions
3-Hydroxyanthranilate => Cinnavalininate. 2 3-Hydroxyanthranilate + 4 Oxygen <=> Cinnavalininate + 2 Superoxide + 2 Hydrogen peroxide + 2 H+ (R02670, EC 1.11.1.21). Catalysed by catalase-peroxidase: katG (DP113_11005).
2-Oxoadipate => Glutaryl-CoA. 2-Oxoadipate + CoA + NAD+ <=> Glutaryl-CoA + CO2 + NADH + H+ (R01933, EC 1.2.1.-). Catalysed by dihydrolipoyl dehydrogenase: lpdA (DP113_27605).
